# Alcoholic liver disease - Lutra lutra (Eurasian river otter)
KEGG pathway llv04936
Organism: Lutra lutra (Eurasian river otter) (Eukaryotes > Animals > Mammals > Carnivora)
Genes are placed on KEGG's reference pathway by orthology. The organism may not use every step.
Class: Human Diseases > Endocrine and metabolic disease

Alcoholic liver disease (ALD) refers to the damages to the liver and its functions due to alcohol overconsumption. It ranges from simple steatosis to steatohepatitis, cirrhosis, and even hepatocellular carcinoma. Alcohol consumption promotes liver inflammation by increasing the translocation of gut-derived endotoxins to the portal circulation and activating Kupffer cells to produce TNF-alpha through the LPS/Toll like receptor (TLR) 4 pathways. TNF-alpha induces hepatocellular damage. When alcohol intake is chronic and heavy, steatosis is caused via generation of acetaldehyde, reactive oxygen species (ROS) and ER stress. ROS inhibits key hepatic transcriptional regulators such as AMP-activated kinase (AMPK) and peroxisome proliferator-activated receptor alpha (PPAR-alpha), which are responsible for fatty acid oxidation and export via ACC and CPT-1. The blockade of AMPK also leads to overexpression of SREBP-1, resulting in an increase of de novo lipogenesis. Moreover, excessive intracellular ROS production induced by ethanol and its metabolite have a critical role in ethanol-induced apoptosis, which may be the critical process in the exacerbation of ALD. It is inferred that the apoptotic signal derived from ROS that was produced by NOX, is mainly transduced through the JNK and p38 MAPK pathways.

Interactions and regulation (reference wiring, genes placed by orthology):
- C2 activates C3.
- C3 activates C3AR1.
- C3AR1 indirectly activates NFKB1/RELA.
- NFKB1/RELA has lost its interaction with NFKBIA.
- NFKB1/RELA induces expression of TNF, IL1B, IL6, IL12A/IL12B and CXCL8.
- 125101520 [C4] activates C3.
- C5 activates C5AR1.
- C5AR1 indirectly activates NFKB1/RELA.
- CD14 activates TLR4.
- TLR4 activates the complex of MYD88 + TIRAP.
- Ethanol activates C1QA/C1QB/C1QC.
- Ethanol indirectly activates IL17A.
- IL17A activates the complex of IL17RA + IL17RC.
- The complex of IL17RA + IL17RC indirectly activates NFKBIA.
- The complex of LY96 + TLR4 activates TICAM1.
- TICAM1 activates the complex of TRAF3 + TRAF6.
- MYD88 activates the complex of IRAK1 + IRAK4.
- The complex of IRAK1 + IRAK4 activates TRAF6.
- TRAF6 activates the complex of MAP3K7 + TAB1 + TAB2.
- The complex of MAP3K7 + TAB1 + TAB2 activates CHUK/IKBKB/IKBKG by phosphorylation.
- CHUK/IKBKB/IKBKG phosphorylates NFKBIA.
- TRAF3 activates the complex of TBK1 + IKBKE.
- The complex of TBK1 + IKBKE activates IRF3 by phosphorylation.
- IRF3 induces expression of 125083482 [IFNA] group (125083482 [IFNA], 125083790 [IFNA], 125084017 [IFNA], 125084018 [IFNA], 125082970 [IFNA], 125083068 [IFNA], 125083069 [IFNA], 125083072 [IFNA], 125083073 [IFNA], 125083074 [IFNA], 125083075 [IFNA], 125083077 [IFNA], 125083078 [IFNA], 125083082 [IFNA], 125083083 [IFNA], 125083084 [IFNA]) and IFNB1.
- NFKB1/RELA induces expression of 125093820 [CXCL1_2_3]/125093821 [CXCL1_2_3]/125093822 [CXCL1_2_3].
- FASLG activates FAS.
- FAS activates FADD.
- FADD activates CASP8.
- CASP8 activates CASP3.
- TNF activates TNFRSF1A.
- TNFRSF1A activates the complex of FADD + TRADD and the complex of RIPK1 + TRADD.
- TNFRSF1A indirectly activates SREBF1.
- The complex of FADD + TRADD activates CASP8.
- The complex of RIPK1 + TRADD activates the complex of MAP3K7 + TAB3 + TAB2.
- The complex of MAP3K7 + TAB3 + TAB2 activates CHUK/IKBKB/IKBKG by phosphorylation.
- SREBF1 indirectly activates SREBF1.
- SREBF1 induces expression of FASN, ACACA, SCD/SCD5 and LPIN1/LPIN3/LPIN2.
- TRA2B/TRA2A/125091282 [TRA2] activates LPIN1/LPIN3/LPIN2.
- LPIN1/LPIN3/LPIN2 activates the complex of PPARA + PPARGC1A.
- LPIN1/LPIN3/LPIN2 inhibits SREBF1.
- The complex of PPARA + PPARGC1A induces expression of CPT1A, ACADVL, ACADM/125105476 [ACADM], ACOX3/ACOX1 and FABP1.
- ADIPOQ activates ADIPOR1/ADIPOR2.
- ADIPOR1/ADIPOR2 indirectly activates Calcium cation.
- Calcium cation activates CAMKK2.
- CAMKK2 activates PRKAA1 group (PRKAA1, PRKAA2, PRKAB2, PRKAB1, PRKAG3, PRKAG2, PRKAG1) by phosphorylation.
- PRKAA1 group activates PPARGC1A and MLYCD by phosphorylation.
- PRKAA1 group inhibits ACACB and ACACA by phosphorylation.
- PRKAA1 group activates NAD+.
- PRKAA1 group indirectly inhibits SREBF1.
- NAD+ activates SIRT1.
- Ethanol indirectly inhibits ADIPOR1/ADIPOR2 and PRKAA1 group.
- Ethanol activates NOX4.
- NOX4 activates Reactive oxygen species.
- Reactive oxygen species inhibits AKT3/AKT1/AKT2.
- Reactive oxygen species activates MAP3K5, MAP2K3/MAP2K6 and MAP3K14.
- MAP3K5 activates MAP2K4/MAP2K7.
- MAP2K4/MAP2K7 activates MAPK9/MAPK8/MAPK10 by phosphorylation.
- AKT3/AKT1/AKT2 activates CTNNB1 by phosphorylation.
- AKT3/AKT1/AKT2 inhibits GSK3B by phosphorylation.
- GSK3B inhibits CTNNB1 by phosphorylation.
- CTNNB1 activates TCF7 group (TCF7, TCF7L1, TCF7L2, LEF1).
- TCF7 group induces expression of CCND1.
- MAP2K3/MAP2K6 activates MAPK14 group (MAPK14, MAPK13, MAPK12, MAPK11, 125096321 [P38]).
- MAP3K14 activates CHUK/IKBKB/IKBKG.
- NFKBIA has lost its interaction with RELA/NFKB1.
- Acetaldehyde indirectly inhibits PRKAA1 group.
- Malonyl-CoA inhibits CPT1A/CPT1B/CPT1C.
- Reactive oxygen species indirectly inhibits PRKAA1 group.

Genes:
- C1QA (125099089): complement C1q subcomponent subunit A-like [K03986]
- C1QB (125098971): complement C1q subcomponent subunit B-like [K03987]
- C1QC (125099038): complement C1q subcomponent subunit C-like [K03988]
- C2 (125101523): LOW QUALITY PROTEIN: complement C2-like [K01332; EC 3.4.21.43]
- 125101520: complement C4-A-like [K03989]
- C3 (125086252): complement C3-like isoform X1 [K03990]
- C3AR1 (125106704): C3a anaphylatoxin chemotactic receptor [K04009]
- C5 (125083237): complement component 5 [K03994]
- C5AR1 (125089890): C5a anaphylatoxin chemotactic receptor 1-like [K04010]
- 125109251: lipopolysaccharide-binding protein-like [K05399]
- LBP (125109713): lipopolysaccharide-binding protein-like [K05399]
- CD14 (125100878): monocyte differentiation antigen CD14-like [K04391]
- LY96 (125098985): lymphocyte antigen 96 [K05400]
- TLR4 (125083203): toll-like receptor 4 [K10160]
- TIRAP (125080065): toll-interleukin 1 receptor (TIR) domain-containing adaptor protein [K05403]
- MYD88 (125106441): myeloid differentiation primary response protein MyD88 [K04729]
- IRAK4 (125106124): interleukin-1 receptor-associated kinase 4 [K04733; EC 2.7.11.1]
- IRAK1 (125091300): interleukin-1 receptor-associated kinase 1-like isoform X1 [K04730; EC 2.7.11.1]
- TRAF6 (125078866): TNF receptor-associated factor 6 [K03175; EC 2.3.2.27]
- TAB1 (125106336): TAK1-binding protein 1 [K04403]
- TAB2 (125101867): TAK1-binding protein 2 [K04404]
- MAP3K7 (125102400): LOW QUALITY PROTEIN: mitogen-activated protein kinase kinase kinase 7-like [K04427; EC 2.7.11.25]
- CHUK (125084339): LOW QUALITY PROTEIN: inhibitor of nuclear factor kappa-B kinase subunit alpha-like [K04467; EC 2.7.11.10]
- IKBKB (125094028): inhibitor of nuclear factor kappa-B kinase subunit beta [K07209; EC 2.7.11.10]
- IKBKG (125091312): inhibitor of nuclear factor kappa-B kinase subunit gamma [K07210]
- NFKBIA (125105211): NF-kappa-B inhibitor alpha [K04734]
- RELA (125078405): transcription factor p65 isoform X1 [K04735]
- NFKB1 (125093224): nuclear factor NF-kappa-B p105 subunit isoform X1 [K02580]
- TNF (125103142): tumor necrosis factor isoform X1 [K03156]
- IL1B (125109148): interleukin-1 beta [K04519]
- IL6 (125081177): interleukin 6 [K05405]
- IL12A (125099687): interleukin-12 subunit alpha [K05406]
- IL12B (125101014): interleukin-12 subunit beta [K05425]
- CXCL8 (125094403): interleukin-8 [K10030]
- TICAM1 (125088060): toll-like receptor adapter molecule 1 [K05842]
- TRAF3 (125103668): TNF receptor-associated factor 3 [K03174]
- IKBKE (125085960): inhibitor of nuclear factor kappa-B kinase subunit epsilon isoform X1 [K07211; EC 2.7.11.10]
- TBK1 (125106807): serine/threonine-protein kinase TBK1 [K05410; EC 2.7.11.10]
- IRF3 (125088511): interferon regulatory factor 3-like isoform X1 [K05411]
- 125083482: interferon alpha [K05414]
- 125083790: interferon alpha [K05414]
- 125084017: interferon alpha [K05414]
- 125084018: interferon alpha [K05414]
- 125082970: interferon alpha [K05414]
- 125083068: interferon alpha [K05414]
- 125083069: interferon alpha [K05414]
- 125083072: interferon alpha [K05414]
- 125083073: interferon alpha [K05414]
- 125083074: interferon alpha [K05414]
- 125083075: interferon alpha [K05414]
- 125083077: interferon alpha [K05414]
- 125083078: interferon alpha [K05414]
- 125083082: interferon alpha [K05414]
- 125083083: interferon alpha [K05414]
- 125083084: interferon alpha [K05414]
- IFNB1 (125083789): interferon beta [K05415]
- IL17A (125103110): interleukin 17A [K05489]
- IL17RA (125106674): interleukin-17 receptor A-like isoform X1 [K05164]
- IL17RC (125108766): interleukin 17 receptor C [K05166]
- 125093820: C-X-C motif chemokine 1/2/3 [K05505]
- 125093821: C-X-C motif chemokine 1/2/3 [K05505]
- 125093822: C-X-C motif chemokine 1/2/3 [K05505]
- FASLG (125086282): tumor necrosis factor ligand superfamily member 6 [K04389]
- FAS (125084890): tumor necrosis factor receptor superfamily member 6-like [K04390]
- FADD (125079328): FAS-associated death domain protein [K02373]
- TNFRSF1A (125107758): tumor necrosis factor receptor superfamily member 1A-like isoform X1 [K03158]
- TRADD (125088780): tumor necrosis factor receptor type 1-associated DEATH domain protein [K03171]
- CASP8 (125094998): caspase-8-like isoform X1 [K04398; EC 3.4.22.61]
- CASP3 (125091274): caspase-3 [K02187; EC 3.4.22.56]
- RIPK1 (125103136): receptor-interacting serine/threonine-protein kinase 1-like [K02861; EC 2.7.11.1]
- TAB3 (125091696): TAK1-binding protein 3 [K12793]
- SREBF1 (125087485): sterol regulatory element-binding protein 1 isoform X1 [K07197]
- FASN (125087726): fatty acid synthase-like isoform X1 [K00665; EC 2.3.1.85]
- ACACA (125087711): acetyl-CoA carboxylase 1 isoform X1 [K11262; EC 6.4.1.2, 6.3.4.14, 2.1.3.15]
- SCD (125085172): stearoyl-CoA desaturase [K00507; EC 1.14.19.1]
- SCD5 (125094210): stearoyl-CoA desaturase 5-like [K00507; EC 1.14.19.1]
- LPIN1 (125108234): phosphatidate phosphatase LPIN1 isoform X1 [K15728; EC 3.1.3.4]
- LPIN3 (125109929): phosphatidate phosphatase LPIN3-like isoform X1 [K15728; EC 3.1.3.4]
- LPIN2 (125081683): phosphatidate phosphatase LPIN2 isoform X1 [K15728; EC 3.1.3.4]
- SIRT1 (125084753): NAD-dependent protein deacetylase sirtuin-1 isoform X1 [K11411; EC 2.3.1.286]
- 125091282: transformer-2 protein homolog alpha-like [K12897]
- TRA2B (125101799): transformer-2 protein homolog beta isoform X1 [K12897]
- TRA2A (125080628): transformer-2 protein homolog alpha isoform X1 [K12897]
- ADIPOQ (125101922): adiponectin [K07296]
- ADIPOR1 (125085711): adiponectin receptor protein 1 [K07297]
- ADIPOR2 (125106411): adiponectin receptor protein 2 isoform X1 [K07297]
- CAMKK2 (125081965): calcium/calmodulin-dependent protein kinase kinase 2 isoform X1 [K07359; EC 2.7.11.17]
- PRKAA1 (125100268): 5'-AMP-activated protein kinase catalytic subunit alpha-1 isoform X1 [K07198; EC 2.7.11.31]
- PRKAA2 (125096749): 5'-AMP-activated protein kinase catalytic subunit alpha-2 isoform X1 [K07198; EC 2.7.11.31]
- PRKAB2 (125097369): 5'-AMP-activated protein kinase, regulatory beta subunit [K07199]
- PRKAB1 (125081898): 5'-AMP-activated protein kinase, regulatory beta subunit [K07199]
- PRKAG3 (125096032): 5'-AMP-activated protein kinase, regulatory gamma subunit [K07200]
- PRKAG2 (125080474): 5'-AMP-activated protein kinase, regulatory gamma subunit [K07200]
- PRKAG1 (125107078): 5'-AMP-activated protein kinase, regulatory gamma subunit [K07200]
- FOXO1 (125096352): forkhead box protein O1 isoform X1 [K07201]
- FOXO3 (125101725): LOW QUALITY PROTEIN: forkhead box protein O3-like [K09408]
- PPARGC1A (125093590): alpha peroxisome proliferator-activated receptor gamma coactivator 1-alpha [K07202]
- PPARA (125106785): peroxisome proliferator-activated receptor alpha [K07294]
- CPT1A (125078256): carnitine O-palmitoyltransferase 1, liver isoform isoform X1 [K08765; EC 2.3.1.21]
- ACADVL (125087809): very long-chain specific acyl-CoA dehydrogenase, mitochondrial [K09479; EC 1.3.8.9]
- 125105476: LOW QUALITY PROTEIN: medium-chain specific acyl-CoA dehydrogenase, mitochondrial-like [K00249; EC 1.3.8.7]
- ACADM (125098234): medium-chain specific acyl-CoA dehydrogenase, mitochondrial isoform X1 [K00249; EC 1.3.8.7]
- ACOX3 (125093501): peroxisomal acyl-coenzyme A oxidase 3-like [K00232; EC 1.3.3.6]
- ACOX1 (125086641): peroxisomal acyl-coenzyme A oxidase 1 isoform X1 [K00232; EC 1.3.3.6]
- FABP1 (125109185): fatty acid-binding protein, liver [K08750]
- 125093203: alcohol dehydrogenase E chain isoform X1 [K13951; EC 1.1.1.1]
- ADH4 (125093201): LOW QUALITY PROTEIN: all-trans-retinol dehydrogenase [NAD(+)] ADH4-like [K13980; EC 1.1.1.1]
- 125093200: alcohol dehydrogenase class-3 [K00121; EC 1.1.1.284, 1.1.1.1]
- 125105545: alcohol dehydrogenase class-3-like [K00121; EC 1.1.1.284, 1.1.1.1]
- 125093205: alcohol dehydrogenase 6-like [K13952; EC 1.1.1.1]
- ALDH1B1 (125084014): aldehyde dehydrogenase X, mitochondrial [K00128; EC 1.2.1.3]
- 125084045: LOW QUALITY PROTEIN: aldehyde dehydrogenase, mitochondrial-like [K00128; EC 1.2.1.3]
- ALDH3A2 (125086830): aldehyde dehydrogenase family 3 member A2 isoform X1 [K00128; EC 1.2.1.3]
- 125088409: LOW QUALITY PROTEIN: aldehyde dehydrogenase, mitochondrial-like [K00128; EC 1.2.1.3]
- ALDH2 (125082575): aldehyde dehydrogenase, mitochondrial [K00128; EC 1.2.1.3]
- ALDH16A1 (125089050): aldehyde dehydrogenase family 16 member A1 [K00128; EC 1.2.1.3]
- ALDH7A1 (125100356): alpha-aminoadipic semialdehyde dehydrogenase [K14085; EC 1.2.1.31, 1.2.1.8, 1.2.1.3]
- ALDH9A1 (125086052): 4-trimethylaminobutyraldehyde dehydrogenase [K00149; EC 1.2.1.47, 1.2.1.3]
- 125085126: cytochrome P450 family 2 subfamily E1 [K07415; EC 1.14.14.-]
- ACACB (125081691): acetyl-CoA carboxylase 2 isoform X1 [K01946; EC 6.4.1.2, 6.3.4.14, 2.1.3.15]
- MLYCD (125088712): malonyl-CoA decarboxylase, mitochondrial [K01578; EC 4.1.1.9]
- CPT1B (125106776): carnitine O-palmitoyltransferase 1, muscle isoform isoform X1 [K19523; EC 2.3.1.21]
- CPT1C (125089298): LOW QUALITY PROTEIN: carnitine O-palmitoyltransferase 1, brain isoform-like [K19524; EC 2.3.1.21]
- NOX4 (125079264): NADPH oxidase 4 [K21423; EC 1.6.3.-]
- AKT3 (125086439): RAC-gamma serine/threonine-protein kinase isoform X1 [K04456; EC 2.7.11.1]
- AKT1 (125104283): RAC-alpha serine/threonine-protein kinase [K04456; EC 2.7.11.1]
- AKT2 (125089561): RAC-beta serine/threonine-protein kinase isoform X1 [K04456; EC 2.7.11.1]
- GSK3B (125097853): glycogen synthase kinase-3 beta isoform X1 [K03083; EC 2.7.11.26]
- CTNNB1 (125106092): catenin beta 1 [K02105]
- TCF7 (125099902): transcription factor 7 isoform X1 [K02620]
- TCF7L1 (125108462): transcription factor 7-like 1 isoform X1 [K04490]
- TCF7L2 (125084325): transcription factor 7-like 2 isoform X1 [K04491]
- LEF1 (125093264): lymphoid enhancer-binding factor 1 isoform X1 [K04492]
- CCND1 (125078419): G1/S-specific cyclin-D1 [K04503]
- MAP3K5 (125103005): mitogen-activated protein kinase kinase kinase 5 [K04426; EC 2.7.11.25]
- MAP2K4 (125087109): LOW QUALITY PROTEIN: dual specificity mitogen-activated protein kinase kinase 4-like [K04430; EC 2.7.12.2]
- MAP2K7 (125085818): dual specificity mitogen-activated protein kinase kinase 7 isoform X1 [K04431; EC 2.7.12.2]
- MAPK9 (125099732): mitogen-activated protein kinase 9 isoform X1 [K04440; EC 2.7.11.24]
- MAPK8 (125084526): mitogen-activated protein kinase 8 isoform X1 [K04440; EC 2.7.11.24]
- MAPK10 (125093137): mitogen-activated protein kinase 10 isoform X1 [K04440; EC 2.7.11.24]
- MAP2K3 (125087473): dual specificity mitogen-activated protein kinase kinase 3 [K04432; EC 2.7.12.2]
- MAP2K6 (125087142): dual specificity mitogen-activated protein kinase kinase 6 isoform X1 [K04433; EC 2.7.12.2]
- MAPK14 (125101777): mitogen-activated protein kinase 14 isoform X1 [K04441; EC 2.7.11.24]
- MAPK13 (125103018): mitogen-activated protein kinase 13 [K04441; EC 2.7.11.24]
- 125096321: mitogen-activated protein kinase 13-like [K04441; EC 2.7.11.24]
- MAPK12 (125106184): mitogen-activated protein kinase 12 isoform X1 [K04441; EC 2.7.11.24]
- MAPK11 (125106185): mitogen-activated protein kinase 11 isoform X1 [K04441; EC 2.7.11.24]
- MAP3K14 (125086838): mitogen-activated protein kinase kinase kinase 14 [K04466; EC 2.7.11.25]

Compounds on the reference map, across all species:
NAD+; NADPH; NADP+; Acetyl-CoA; Acetate; Acyl-CoA; Calcium cation; Malonyl-CoA; Acetaldehyde; Ethanol; Reactive oxygen species

Related pathways:
- Fatty acid biosynthesis; Fatty acid degradation; Biosynthesis of unsaturated fatty acids; Spliceosome; MAPK signaling pathway; NF-kappa B signaling pathway; AMPK signaling pathway; Apoptosis; Wnt signaling pathway; Complement and coagulation cascades; Toll-like receptor signaling pathway; IL-17 signaling pathway; TNF signaling pathway; Adipocytokine signaling pathway; Alcoholism; Hepatocellular carcinoma
